One subsystem of EMBL GEMs Nocardia brasiliensis ATCC 700358 HUJEG 1, a genome-scale metabolic model of Nocardia brasiliensis ATCC 700358 HUJEG 1: 13 reactions and 22 genes.
The model file names no subsystems; reactions are grouped by the subsystem or pathway that their identifiers have in BiGG, VMH, KEGG or MetaCyc, so a group may be only a fragment of its pathway.

1. Aspartate kinase, EC 2.7.2.4
   L-Aspartate + ATP ⇌ 4-Phospho-L-aspartate + ADP  (cytosol)
   Genes: CEQ30_RS27735 [WP_014981150_1]

2. Aspartate-semialdehyde dehydrogenase, EC 1.2.1.11
   L-Aspartate 4-semialdehyde + NADP+ + Phosphate ⇌ 4-Phospho-L-aspartate + H+ + NADPH  (cytosol)
   Genes: WP_014981151.1

3. L-allo-threonine dehydrogenase, EC 1.1.1.381
   L-Allo-threonine + NADP+ ⇌ L-2-Amino-3-oxobutanoate + H+ + NADPH  (cytosol)
   Genes: WP_014987602.1 or WP_014988589.1

4. Homoserine dehydrogenase (NADPH), EC 1.1.1.3
   L-Homoserine + NADP+ ⇌ L-Aspartate 4-semialdehyde + H+ + NADPH  (cytosol)
   Genes: WP_041562442.1

5. Dihydrodipicolinate synthase
   L-Aspartate 4-semialdehyde + Pyruvate → 2,3-Dihydrodipicolinate + H+ + 2 H2O  (cytosol)
   Genes: WP_014983699.1 or dapA [WP_014986860_1] or WP_041563892.1

6. Dihydrodipicolinate reductase (NADPH), EC 1.3.1.26
   2,3-Dihydrodipicolinate + H+ + NADPH → NADP+ + 2,3,4,5-Tetrahydrodipicolinate  (cytosol)
   Genes: WP_014986868.1

7. Tetrahydrodipicolinate succinylase, EC 2.3.1.117
   H2O + Succinyl-CoA + 2,3,4,5-Tetrahydrodipicolinate → CoA + N-Succinyl-2-L-amino-6-oxoheptanedioate  (cytosol)
   Genes: WP_041563089.1

8. Succinyldiaminopimelate transaminase, EC 2.6.1.17
   2-Oxoglutarate + N-Succinyl-LL-2,6-diaminoheptanedioate ⇌ L-Glutamate + N-Succinyl-2-L-amino-6-oxoheptanedioate  (cytosol)
   Genes: WP_014981530.1 or WP_014987977.1

9. Homoserine kinase, EC 2.7.1.39
   ATP + L-Homoserine → ADP + H+ + O-Phospho-L-homoserine  (cytosol)
   Genes: WP_014982058.1

10. Threonine synthase, EC 4.2.3.1
   H2O + O-Phospho-L-homoserine → Phosphate + L-Threonine  (cytosol)
   Genes: WP_014982057.1 or WP_081594301.1

11. Succinyl-diaminopimelate desuccinylase, EC 3.5.1.18
   H2O + N-Succinyl-LL-2,6-diaminoheptanedioate → LL-2,6-Diaminoheptanedioate + Succinate  (cytosol)
   Genes: WP_014983053.1 or WP_014985088.1 or WP_014987968.1 or WP_014988637.1

12. Diaminopimelate epimerase, EC 5.1.1.7
   LL-2,6-Diaminoheptanedioate ⇌ Meso-2,6-Diaminoheptanedioate  (cytosol)
   Genes: WP_014986791.1

13. Diaminopimelate decarboxylase, EC 4.1.1.20
   Meso-2,6-Diaminoheptanedioate + H+ → CO2 + L-Lysine  (cytosol)
   Genes: WP_014982055.1 or WP_014983399.1

Genes: WP_014981151.1, CEQ30_RS27735, WP_014987602.1, WP_014988589.1, WP_014982055.1, WP_014983399.1, WP_014986791.1, WP_014986868.1, WP_014983699.1, dapA, WP_041563892.1, WP_041562442.1, WP_014982058.1, WP_014983053.1, WP_014985088.1, WP_014987968.1, WP_014988637.1, WP_014981530.1, WP_014987977.1, WP_041563089.1, WP_014982057.1, WP_081594301.1

Subsystem: Threonine and Lysine Metabolism